Xylariaceae sp. FL1651 v1.0 (XylFL1651)

Carbohydrate-active enzymes of this genome, by CAZy family (JGI protein ids).
Taxonomy ID: 1881983
Lineage: cellular organisms; Eukaryota; Opisthokonta; Fungi; Dikarya; Ascomycota; saccharomyceta; Pezizomycotina; leotiomyceta; sordariomyceta; Sordariomycetes; Xylariomycetidae; Xylariales; Xylariaceae; unclassified Xylariaceae
PMID: 34797921
Glycoside Hydrolases (GH) in 314 proteins; GlycosylTransferases (GT) in 93 proteins; Polysaccharide Lyases (PL) in 24 proteins; Carbohydrate Esterases (CE) in 43 proteins; Auxiliary Activitys (AA) in 106 proteins; Carbohydrate-Binding Modules (CBM) in 79 proteins

GH1 (1): 461450
GH2 (9): 461725; 461888; 280218; 490002; 462929; 102959; 12986; 461128; 154521
GH3 (17): 462639; 484062; 466639; 409520; 465452; 476335; 323867; 473464; 65538; 440156; 435705; 166876; 218113; 466155; 20797; 220741; 405906
GH5 (16): 463781; 484596; 47053; 463188; 406895; 468446; 488735; 175931; 59467; 16355; 467788; 110499; 466182; 376734; 367053; 395225
GH6 (2): 479249; 475160
GH7 (4): 461239; 92917; 222417; 492029
GH7+CBM1 (1): 3052
GH10 (1): 476829
GH10+CBM1 (1): 478919
GH11 (7): 464845; 351155; 483325; 478265; 396560; 488435; 463666
GH11+CBM1 (1): 490892
GH12 (4): 490044; 389248; 428623; 461718
GH13 (3): 466346; 470419; 477667
GH13+CBM20 (1): 91338
GH13+GH133 (1): 357046
GH15 (1): 472303
GH15+CBM20 (3): 199166; 473017; 244141
GH16 (15): 155153; 347469; 195171; 222896; 139504; 347285; 465048; 359321; 388447; 477634; 476418; 421851; 481996; 120219; 439885
GH16+CBM1 (1): 492908
GH17 (7): 167633; 492169; 399773; 85256; 329516; 490771; 245372
GH18 (17): 374245; 343178; 392007; 459283; 417185; 120617; 225930; 75701; 25265; 486196; 472916; 466943; 199133; 485669; 472124; 181865; 488617
GH18+CBM18 (2): 466210; 466205
GH20 (3): 275590; 462968; 176806
GH23 (1): 431094
GH25 (1): 170880
GH27 (3): 426125; 451382; 489118
GH27+CBMnc (1): 432736
GH28 (10): 268044; 479848; 465231; 334590; 409452; 489369; 485060; 414088; 401426; 488746
GH29 (1): 480924
GH30 (3): 465098; 466175; 486291
GH30+CBM1 (1): 424576
GH31 (8): 482921; 30244; 432107; 66528; 418584; 456622; 451404; 378529
GH32 (1): 482236
GH35 (4): 76749; 449753; 485772; 491018
GH36 (2): 428730; 197969
GH37 (2): 79056; 251217
GH38 (1): 384382
GH39 (2): 418292; 456623
GH43 (8): 29774; 401440; 479028; 490467; 77980; 491750; 144867; 488768
GH43+CBM35 (3): 487081; 484202; 484447
GH43+CBM6 (2): 491200; 247875
GH43+CBM91 (3): 370721; 137580; 458359
GH43+CBMnc (3): 466426; 469329; 283267
GH43+GH43 (1): 262748
GH45 (3): 464422; 477504; 493443
GH47 (8): 458416; 396621; 445411; 431376; 475846; 437253; 98172; 441022
GH49 (1): 250706
GH51 (1): 204816
GH53 (1): 490781
GH54+CBM42 (2): 437031; 424205
GH55 (7): 458390; 425272; 190853; 471630; 463626; 194495; 195862
GH62 (2): 70510; 229326
GH63 (1): 270157
GH64 (5): 149502; 423997; 448939; 263532; 485654
GH67 (1): 488959
GH71 (4): 473808; 486072; 31699; 491803
GH72 (3): 238451; 415053; 211616
GH72+CBM43 (2): 303796; 222446
GH74+CBM1 (1): 483113
GH75 (1): 486272
GH76 (10): 471673; 100184; 467361; 414090; 484092; 347330; 159748; 468294; 181760; 406967
GH78 (4): 343276; 489663; 469520; 132936
GH79 (7): 72433; 466454; 476689; 216592; 227036; 238187; 493059
GH81 (1): 15598
GH81+CBM92 (1): 461992
GH89 (1): 438308
GH92 (7): 412543; 476929; 475461; 27496; 475776; 399462; 258883
GH93 (6): 488238; 471575; 467102; 366688; 461875; 372123
GH94 (1): 466416
GH95 (4): 236383; 462174; 262938; 463683
GH105 (3): 465454; 468158; 193941
GH114 (1): 443544
GH115 (2): 102513; 263056
GH125 (3): 472892; 154322; 27491
GH127 (1): 470923
GH128 (5): 492913; 447641; 370807; 200702; 220047
GH131 (1): 108903
GH131+CBM1 (1): 463641
GH132 (2): 94158; 307817
GH135 (1): 408371
GH140 (2): 480788; 480771
GH141 (1): 483279
GH142 (2): 458492; 488774
GH146 (1): 465238
GH152 (1): 280457
GH154 (1): 450626
GH195 (1): 101761
GHnc (7): 249585; 217712; 491053; 381459; 339678; 466357; 487267
GT1 (10): 477553; 479552; 463226; 214387; 484015; 272164; 471235; 411102; 399103; 173561
GT2 (11): 48106; 488619; 360939; 470876; 460966; 456697; 100127; 438639; 7256; 415552; 146130
GT3 (1): 460838
GT4 (4): 426290; 427115; 219752; 213919
GT8 (3): 468402; 477262; 264467
GT15 (6): 482593; 466644; 227593; 292574; 463538; 493054
GT17 (1): 78945
GT20 (3): 407860; 378405; 376026
GT21 (1): 263897
GT22 (4): 465235; 439268; 461320; 476185
GT24 (1): 477350
GT31 (1): 461768
GT32 (3): 476956; 480149; 464471
GT33 (1): 148612
GT34 (2): 412297; 359309
GT35 (1): 480765
GT39 (3): 444056; 39697; 463104
GT41 (1): 486684
GT48 (1): 441499
GT50 (1): 468302
GT57 (2): 153216; 106179
GT58 (1): 83325
GT59 (1): 78531
GT61 (1): 482079
GT62 (4): 363696; 472383; 250539; 462647
GT66 (1): 432378
GT69 (1): 367080
GT71 (1): 465160
GT76 (1): 408132
GT90 (7): 396110; 424565; 151625; 467225; 486874; 465323; 445427
GT139 (1): 447223
GTnc (13): 93307; 465192; 421024; 476967; 207721; 420484; 414777; 429877; 480155; 432023; 475981; 463027; 319940
PL1 (7): 463026; 352779; 469390; 492054; 458210; 468314; 493117
PL3 (4): 194662; 479614; 487240; 473874
PL4 (7): 487946; 136984; 471848; 176121; 466636; 462431; 466596
PL7 (1): 328761
PL9 (1): 489218
PL20 (1): 367368
PL26 (1): 431675
PL42 (1): 29392
CE1 (6): 415211; 483930; 491994; 338016; 240076; 41616
CE1+CBM1 (1): 464555
CE3 (2): 223468; 479041
CE3+CBM1 (1): 458925
CE4 (2): 306617; 154286
CE5 (9): 85363; 208109; 443928; 429647; 488370; 389747; 482485; 463316; 470800
CE5+CBM1 (1): 490894
CE8 (4): 334583; 236325; 94190; 485062
CE9 (1): 20704
CE12 (4): 415639; 492847; 264041; 336845
CE15 (2): 390390; 474476
CE16 (2): 401985; 461036
CEnc (4): 481766; 480031; 142648; 374991
AA1 (14): 491440; 158725; 434104; 484899; 327147; 63466; 211094; 465504; 136126; 145566; 462043; 463234; 483140; 474051
AA2 (5): 179978; 479016; 466472; 483024; 359507
AA3 (34): 482990; 462213; 464297; 490545; 48552; 466094; 486265; 475012; 484925; 283225; 428528; 441643; 451911; 208358; 482312; 430031; 452841; 475088; 460095; 30512; 472098; 434355; 139255; 489640; 327598; 490497; 481642; 102625; 121525; 486405; 490076; 466486; 112017; 396790
AA4 (2): 462214; 485523
AA5 (2): 8141; 462641
AA6 (1): 431801
AA7 (2): 478737; 74558
AA8 (4): 470661; 336959; 476529; 31942
AA8+AA3 (1): 480607
AA8+AA3+CBM1 (1): 474451
AA9 (22): 480608; 484738; 473401; 486166; 477481; 493074; 468970; 490580; 479646; 129736; 486034; 483055; 463058; 470154; 489088; 482156; 446885; 236313; 421270; 160629; 481913; 413211
AA9+CBM1 (4): 489538; 371581; 492770; 466998
AA9+CBM18 (1): 226173
AA11 (3): 363899; 291616; 474099
AA12 (3): 220211; 491075; 466643
AA13+CBM20 (1): 250955
AA16 (2): 469751; 481532
AAnc (1): 466555
CBM1 (3): 455785; 486210; 391199
CBM1+CE16 (2): 425597; 491815
CBM1+CE2 (1): 411727
CBM1+GH10 (1): 407307
CBM1+GH43+CBM91 (1): 431493
CBM1+GH5 (2): 483575; 485203
CBM1+GH6 (1): 467598
CBM1+PL1 (1): 465955
CBM13 (1): 458985
CBM18 (1): 486047
CBM18+CBM18+CBM18 (1): 277836
CBM18+CBM18+GH18 (3): 277848; 463202; 484274
CBM18+CE4+CBM18+CBM18 (1): 469946
CBM18+GH16 (1): 466960
CBM18+GH18 (3): 476232; 483675; 468168
CBM21 (2): 481082; 465827
CBM32+AA5 (1): 482569
CBM48 (2): 283475; 291996
CBM48+GH13 (1): 240226
CBM50 (3): 479814; 393188; 476235
CBM50+CBM50 (1): 417351
CBM50+CBM50+CBM50 (1): 463812
CBM50+CBM50+CBM50+CBM50+CBM50 (2): 436836; 474775
CBM63 (1): 8
CBMnc (1): 475605